MapMan bin: Protein homeostasis > proteolysis > cysteine-type peptidase activities > C1-class protease (Papain)
Species: Olea europaea
Database: MapMan bin assignment (PLAZA 5.0)
Identifier: 19.4.1.1
Parent bin: Protein homeostasis > proteolysis > cysteine-type peptidase activities

Genes assigned to this bin (38):
Oeu000818.1 Oeu008139.1 Oeu008145.1 Oeu010014.1 Oeu010389.1 Oeu018115.1 Oeu019577.1 Oeu019900.1 Oeu020724.1 Oeu028243.2 Oeu030609.1 Oeu030734.1 Oeu035913.1 Oeu036222.1 Oeu037615.1 Oeu039931.1 Oeu039932.1 Oeu039933.1 Oeu041774.1 Oeu041775.1 Oeu041776.1 Oeu041777.1 Oeu041780.1 Oeu041782.1 Oeu041783.1
Oeu041785.1 Oeu041786.1 Oeu041792.1 Oeu044294.1 Oeu047516.1 Oeu047518.1 Oeu053490.1 Oeu054787.1 Oeu055619.1 Oeu056702.1 Oeu060888.1 Oeu060889.1 Oeu063276.1
